Organism: Streptomyces lavendulae subsp. lavendulae. Proteins placed by automatic annotation (unreviewed entries).

Member: molybdopterin molybdotransferase (EC 2.10.1.1). Genes: moeA1 (SLAV_19520, A0A2K8PGZ2), moeA2 (SLAV_22200, A0A2K8PHN5)
  adenylyl-molybdopterin + molybdate = Mo-molybdopterin + AMP + H(+) [RHEA:35047]
Member: GTP 3',8-cyclase (EC 4.1.99.22). Genes: moaA2 (SLAV_28300, A0A2K8PMY6)
  GTP + AH2 + S-adenosyl-L-methionine = (8S)-3',8-cyclo-7,8-dihydroguanosine 5'-triphosphate + 5'-deoxyadenosine + L-methionine + A + H(+) [RHEA:49576]
Member: cyclic pyranopterin monophosphate synthase (EC 4.6.1.17). Genes: moaC2 (SLAV_22205, A0A2K8PHQ2)
  (8S)-3',8-cyclo-7,8-dihydroguanosine 5'-triphosphate = cyclic pyranopterin phosphate + diphosphate [RHEA:49580]
Other members. Genes: mog (SLAV_22210, A0A2K8PIF6)

Pathway: molybdopterin biosynthesis (cofactor biosynthesis) in Streptomyces lavendulae subsp. lavendulae.
